A KEGG organism pathway
Organism: Chania multitudinisentens (Prokaryotes > Bacteria > Enterobacteria > Chania)
The steps and any description are KEGG's general ones. This genome's genes are matched to them by orthology.

## Reaction sequence 1
Step 1: Acetyl-CoA + Oxaloacetate <=> Citrate. Citrate + CoA <=> Acetyl-CoA + H2O + Oxaloacetate (R00351, EC 2.3.3.1). Catalysed by citrate synthase: gltA (Z042_19910).
Step 2: Citrate <=> Isocitrate. Citrate <=> cis-Aconitate + H2O (R01325, EC 4.2.1.3). Catalysed by aconitate hydratase: Z042_00225; aconitate hydratase 2 / 2-methylisocitrate dehydratase: Z042_07230. Then: Isocitrate <=> cis-Aconitate + H2O (R01900, EC 4.2.1.3). Catalysed by aconitate hydratase: Z042_00225; aconitate hydratase 2 / 2-methylisocitrate dehydratase: Z042_07230. Alternatively: Citrate <=> Isocitrate (R01324, EC 4.2.1.3). Catalysed by aconitate hydratase: Z042_00225; aconitate hydratase 2 / 2-methylisocitrate dehydratase: Z042_07230.
Step 3: Isocitrate => 2-Oxoglutarate. Isocitrate + NADP+ <=> Oxalosuccinate + NADPH + H+ (R01899, EC 1.1.1.42). Catalysed by isocitrate dehydrogenase: Z042_23640. Then: Oxalosuccinate <=> 2-Oxoglutarate + CO2 (R00268, EC 1.1.1.42). Catalysed by isocitrate dehydrogenase: Z042_23640. Alternatively: Isocitrate + NADP+ <=> 2-Oxoglutarate + CO2 + NADPH + H+ (R00267, EC 1.1.1.42). Catalysed by isocitrate dehydrogenase: Z042_23640.
Step 4: 2-Oxoglutarate + Enzyme N6-(lipoyl)lysine => [Dihydrolipoyllysine-residue succinyltransferase] S-succinyldihydrolipoyllysine. 2-Oxoglutarate + Thiamin diphosphate <=> 3-Carboxy-1-hydroxypropyl-ThPP + CO2 (R00621, EC 1.2.4.2). Catalysed by 2-oxoglutarate dehydrogenase E1 component: Z042_19935. Then: 3-Carboxy-1-hydroxypropyl-ThPP + Enzyme N6-(lipoyl)lysine <=> [Dihydrolipoyllysine-residue succinyltransferase] S-succinyldihydrolipoyllysine + Thiamin diphosphate (R03316, EC 1.2.4.2). Catalysed by 2-oxoglutarate dehydrogenase E1 component: Z042_19935. Alternatively: 2-Oxoglutarate + Enzyme N6-(lipoyl)lysine <=> [Dihydrolipoyllysine-residue succinyltransferase] S-succinyldihydrolipoyllysine + CO2 (R01700, EC 1.2.4.2). Catalysed by 2-oxoglutarate dehydrogenase E1 component: Z042_19935.
Step 5: [Dihydrolipoyllysine-residue succinyltransferase] S-succinyldihydrolipoyllysine <=> Succinyl-CoA + Enzyme N6-(dihydrolipoyl)lysine. Succinyl-CoA + Enzyme N6-(dihydrolipoyl)lysine <=> CoA + [Dihydrolipoyllysine-residue succinyltransferase] S-succinyldihydrolipoyllysine (R02570, EC 2.3.1.61). Catalysed by 2-oxoglutarate dehydrogenase E2 component (dihydrolipoamide succinyltransferase): Z042_19940.
Step 6: Enzyme N6-(dihydrolipoyl)lysine <=> Enzyme N6-(lipoyl)lysine. Enzyme N6-(dihydrolipoyl)lysine + NAD+ <=> Enzyme N6-(lipoyl)lysine + NADH + H+ (R07618, EC 1.8.1.4). Catalysed by dihydrolipoyl dehydrogenase: Z042_07250.
Step 7: Succinyl-CoA <=> Succinate. ATP + Succinate + CoA <=> ADP + Orthophosphate + Succinyl-CoA (R00405, EC 6.2.1.5). Catalysed by succinyl-CoA synthetase alpha subunit: Z042_19950; succinyl-CoA synthetase beta subunit: sucC (Z042_19945).
Step 8: Succinate <=> Fumarate. Quinone + Succinate <=> Hydroquinone + Fumarate (R02164, EC 1.3.5.1). Catalysed by succinate dehydrogenase flavoprotein subunit: sdhA (Z042_19925); succinate dehydrogenase iron-sulfur subunit: sdhB (Z042_19930); succinate dehydrogenase cytochrome b subunit: Z042_19915; succinate dehydrogenase membrane anchor subunit: sdhD (Z042_19920); succinate dehydrogenase flavoprotein subunit: Z042_14490; succinate dehydrogenase iron-sulfur subunit: Z042_14485; succinate dehydrogenase subunit C: Z042_14480; succinate dehydrogenase subunit D: Z042_14475.
Step 9: Fumarate <=> (S)-Malate. (S)-Malate <=> Fumarate + H2O (R01082, EC 4.2.1.2). Catalysed by fumarate hydratase, class I: Z042_07275; fumarate hydratase, class II: fumC (Z042_24610).
Step 10: (S)-Malate <=> Oxaloacetate. (S)-Malate + NAD+ <=> Oxaloacetate + NADH + H+ (R00342, EC 1.1.1.37). Catalysed by malate dehydrogenase: Z042_15105.

## Reaction sequence 2
Step 1: Pyruvate + Thiamin diphosphate => 2-(alpha-Hydroxyethyl)thiamine diphosphate. Pyruvate + Thiamin diphosphate <=> 2-(alpha-Hydroxyethyl)thiamine diphosphate + CO2 (R00014, EC 1.2.4.1). Catalysed by pyruvate dehydrogenase E1 component: aceE (Z042_07260).
Step 2: 2-(alpha-Hydroxyethyl)thiamine diphosphate + Enzyme N6-(lipoyl)lysine <=> [Dihydrolipoyllysine-residue acetyltransferase] S-acetyldihydrolipoyllysine + Thiamin diphosphate (R03270, EC 1.2.4.1). Catalysed by pyruvate dehydrogenase E1 component: aceE.
Step 3: [Dihydrolipoyllysine-residue acetyltransferase] S-acetyldihydrolipoyllysine <=> Acetyl-CoA + Enzyme N6-(dihydrolipoyl)lysine. Acetyl-CoA + Enzyme N6-(dihydrolipoyl)lysine <=> CoA + [Dihydrolipoyllysine-residue acetyltransferase] S-acetyldihydrolipoyllysine (R02569, EC 2.3.1.12). Catalysed by pyruvate dehydrogenase E2 component (dihydrolipoyllysine-residue acetyltransferase): aceF (Z042_07255).
  Alternative to steps 1-3: Pyruvate => Acetyl-CoA. Pyruvate + CoA + NAD+ <=> Acetyl-CoA + CO2 + NADH + H+ (R00209, EC 1.2.1.104). Catalysed by pyruvate dehydrogenase E1 component: aceE; dihydrolipoyl dehydrogenase: Z042_07250; pyruvate dehydrogenase E2 component (dihydrolipoyllysine-residue acetyltransferase): aceF. Alternatively: 2 Reduced ferredoxin + Acetyl-CoA + CO2 + 2 H+ <=> 2 Oxidized ferredoxin + Pyruvate + CoA (R01196, EC 1.2.7.1). Catalysed by pyruvate-ferredoxin/flavodoxin oxidoreductase: Z042_25260. Alternatively: Pyruvate + CoA + Oxidized flavodoxin <=> Acetyl-CoA + CO2 + Reduced flavodoxin (R10866, EC 1.2.8.1). Catalysed by pyruvate-ferredoxin/flavodoxin oxidoreductase: Z042_25260.
Step 4: Enzyme N6-(dihydrolipoyl)lysine <=> Enzyme N6-(lipoyl)lysine. Reaction R07618 (Z042_07250), as in step 6 of reaction sequence 1.

## Further reactions
  Oxaloacetate => Phosphoenolpyruvate. ATP + Oxaloacetate <=> ADP + Phosphoenolpyruvate + CO2 (R00341, EC 4.1.1.49). Catalysed by phosphoenolpyruvate carboxykinase (ATP): Z042_10245.

## Compounds on the reference map, across all species
Pyruvate; Acetyl-CoA; 2-Oxoglutarate; Oxaloacetate; Succinate; Thiamin diphosphate; Phosphoenolpyruvate; Succinyl-CoA; Fumarate; (S)-Malate; Citrate; Isocitrate; cis-Aconitate; 2-(alpha-Hydroxyethyl)thiamine diphosphate; Oxalosuccinate; 3-Carboxy-1-hydroxypropyl-ThPP; Enzyme N6-(lipoyl)lysine; Enzyme N6-(dihydrolipoyl)lysine; [Dihydrolipoyllysine-residue succinyltransferase] S-succinyldihydrolipoyllysine; [Dihydrolipoyllysine-residue acetyltransferase] S-acetyldihydrolipoyllysine

The pathway described above: Citrate cycle (TCA cycle) - Chania multitudinisentens
KEGG pathway sfo00020
Class: Metabolism > Carbohydrate metabolism

The citrate cycle (TCA cycle, Krebs cycle) is an important aerobic pathway for the final steps of the oxidation of carbohydrates and fatty acids. The cycle starts with acetyl-CoA, the activated form of acetate, derived from glycolysis and pyruvate oxidation for carbohydrates and from beta oxidation of fatty acids. The two-carbon acetyl group in acetyl-CoA is transferred to the four-carbon compound of oxaloacetate to form the six-carbon compound of citrate. In a series of reactions two carbons in citrate are oxidized to CO2 and the reaction pathway supplies NADH for use in the oxidative phosphorylation and other metabolic processes. The pathway also supplies important precursor metabolites including 2-oxoglutarate. At the end of the cycle the remaining four-carbon part is transformed back to oxaloacetate. According to the genome sequence data, many organisms seem to lack genes for the full cycle, but contain genes for specific segments.

## Modules complete in this genome
  Citrate cycle, first carbon oxidation, oxaloacetate => 2-oxoglutarate (M00010)
  Citrate cycle, second carbon oxidation, 2-oxoglutarate => oxaloacetate (M00011)
  Gluconeogenesis, oxaloacetate => fructose-6P (M00003)
  Citrate cycle (TCA cycle, Krebs cycle) (M00009)
  Pyruvate oxidation, pyruvate => acetyl-CoA (M00307)

## Related pathways
  Glycolysis / Gluconeogenesis; Ascorbate and aldarate metabolism; Fatty acid biosynthesis; Fatty acid degradation; Oxidative phosphorylation; Arginine biosynthesis; Alanine, aspartate and glutamate metabolism; Valine, leucine and isoleucine degradation; Tyrosine metabolism; D-Amino acid metabolism; Glyoxylate and dicarboxylate metabolism
